RNA processing > organelle machinery > RNA modification > C-to-U RNA editing > RNA editing factor (ORRM)
Triticum aestivum, MapMan bin assignment (PLAZA 5.0)

Identifier: 16.11.3.3.2
Parent bin: RNA processing > organelle machinery > RNA modification > C-to-U RNA editing

Genes assigned to this bin (23):
- LOC100037561 (glycine-rich RNA-binding protein blt801)
- LOC123044589 (organelle RRM domain-containing protein 2, mitochondrial)
- LOC123052453 (organelle RRM domain-containing protein 2, mitochondrial)
- LOC123063065 (glycine-rich RNA-binding protein 2, mitochondrial)
- LOC123063110 (glycine-rich RNA-binding protein 2, mitochondrial)
- LOC123071960 (glycine-rich RNA-binding protein 2, mitochondrial)
- LOC123072018 (glycine-rich RNA-binding protein 2, mitochondrial)
- LOC123080264 (glycine-rich RNA-binding protein 2, mitochondrial)
- LOC123080303 (glycine-rich RNA-binding protein 2, mitochondrial)
- LOC123087309 (glycine-rich RNA-binding protein blt801)
- LOC123095660 (glycine-rich RNA-binding protein blt801)
- LOC123105562 (glycine-rich RNA-binding protein GRP1A)
- LOC123113869 (glycine-rich RNA-binding protein 3, mitochondrial)
- LOC123123381 (glycine-rich RNA-binding protein 2)
- LOC123128281 (organelle RRM domain-containing protein 1, chloroplastic)
- LOC123138137 (organelle RRM domain-containing protein 1, chloroplastic)
- LOC123145392 (organelle RRM domain-containing protein 1, chloroplastic)
- LOC123147426 (organelle RRM domain-containing protein 2, mitochondrial)
- LOC123158999 (organelle RRM domain-containing protein 2, mitochondrial)
- LOC123188337 (organelle RRM domain-containing protein 2, mitochondrial)
- TraesCS2A03G0368400
- TraesCS2B03G0489900
- TraesCS2D03G0386400
